L-alanine degradation via dehydrogenase pathway in Domibacillus mangrovi

Class: Amino-acid degradation. Proteins placed by automatic annotation (unreviewed entries).

Sub-pathway: NH(3) and pyruvate from L-alanine
Step 1 of 1: alanine dehydrogenase (EC 1.4.1.1). Genes: BLL40_08720 (A0A1Q5P3Q2)
  L-alanine + NAD(+) + H2O = pyruvate + NH4(+) + NADH + H(+) [RHEA:18405]
